Organism: Acetoanaerobium sticklandii DSM 519, genome GCF_000196455.1 (Clostridia); 7 of 11 orthologous groups of one pathway present.

- ThiC, 4-amino-2-methyl-5-hydroxymethylpyrimidine (HMP) synthase ThiC (COG0422; EC 4.1.99.17): CLOST_RS10125 (WP_013362219.1, 436 aa)
- ThiD, Hydroxymethylpyrimidine/phosphomethylpyrimidine kinase (COG0351; EC 2.7.1.49;EC 2.7.4.7): CLOST_RS10140 (WP_013362222.1, 262 aa)
- ThiE, Thiamine monophosphate synthase (COG0352; EC 2.5.1.3): CLOST_RS10130 (WP_013362220.1, 217 aa)
- ThiI, Adenylyl- and sulfurtransferase ThiI (COG0301; EC 2.8.1.4): CLOST_RS07385 (WP_013361657.1, 394 aa)
- ThiH, 2-iminoacetate synthase ThiH (COG1060; EC 4.1.99.19): CLOST_RS04455 (WP_013361064.1, 457 aa)
- ThiM, Hydroxyethylthiazole kinase (COG2145; EC 2.7.1.50): CLOST_RS10135 (WP_013362221.1, 273 aa)
- ThiN, Thiamine pyrophosphokinase (COG1564; EC 2.7.6.2): CLOST_RS09330 (WP_013362058.1, 215 aa)
Not found in this genome: ThiS (COG2104), ThiG (COG2022), ThiL (COG0611), ThiR (COG1992)

Pathway or system: Thiamine biosynthesis.
